Phosphatidylglycerol biosynthesis in Pseudidiomarina tainanensis

Class: Phospholipid metabolism. Proteins placed by automatic annotation (unreviewed entries).

Sub-pathway: phosphatidylglycerol from CDP-diacylglycerol
Step 2 of 2: phosphatidylglycerophosphatase (EC 3.1.3.27). Genes: SAMN04488070_2159 (A0A1I6HVM4), DET45_10618 (A0A317Q931)
  a 1,2-diacyl-sn-glycero-3-phospho-(1'-sn-glycero-3'-phosphate) + H2O = a 1,2-diacyl-sn-glycero-3-phospho-(1'-sn-glycerol) + phosphate [RHEA:33751]
